MapMan bin: Solute transport > carrier-mediated transport > IT superfamily > DASS family > dicarboxylate:malate antiporter (DIT)
Species: Medicago truncatula
Database: MapMan bin assignment (PLAZA 5.0)
Identifier: 24.2.7.1.2
Parent bin: Solute transport > carrier-mediated transport > IT superfamily > DASS family

Genes assigned to this bin (3):
- Medtr2g009220
- Medtr4g081600
- Medtr4g065007
